Organism: Arabidopsis thaliana
Source: MapMan bin assignment (Mercator4 X4, Ensembl Plants 39)

Genes assigned to this bin (2):
- RP1
- RP2 (PPDK regulatory protein 2)

MapMan bin: Carbohydrate metabolism > gluconeogenesis > pyruvate orthophosphate dikinase activity > regulatory pyruvate orthophosphate dikinase kinase
Identifier: 3.11.2.2
Parent bin: Carbohydrate metabolism > gluconeogenesis > pyruvate orthophosphate dikinase activity
